Organism: Gracilibacillus kekensis. Proteins placed by automatic annotation (unreviewed entries).

Sub-pathway: L-seryl-tRNA(Sec) from L-serine and tRNA(Sec)
Step 1 of 1: serine--tRNA ligase (EC 6.1.1.11). Genes: serS (SAMN05216179_3383, A0A1M7QP73)
  tRNA(Ser) + L-serine + ATP = L-seryl-tRNA(Ser) + AMP + diphosphate + H(+) [RHEA:12292]
  tRNA(Sec) + L-serine + ATP = L-seryl-tRNA(Sec) + AMP + diphosphate + H(+) [RHEA:42580]

Pathway: selenocysteinyl-tRNA(Sec) biosynthesis (aminoacyl-trna biosynthesis) in Gracilibacillus kekensis.
